# AHCTF1
Organism: Homo sapiens
Modification: phosphorylation
Evidence: text mining, prediction, high-throughput screens or automatic expansion of pathway diagrams; not curated as such by hand; the effect may be indirect
Protein name: Protein ELYS

Proteins and sites reported downstream:
LBR: Ser71 [REACH; PMID 27802161]; Ser86 [REACH; PMID 27802161]